A KEGG organism pathway
Organism: Methylocystis rosea (Prokaryotes > Bacteria > Alphaproteobacteria > Methylocystis)
Derived from the reference map by orthology, which does not show that the pathway is active here.

Reactions
  L-Selenocysteine => L-Alanine + Hydrogen selenide. L-Selenocysteine + Reduced acceptor <=> Hydrogen selenide + L-Alanine + Acceptor (R03599, EC 4.4.1.16). Catalysed by cysteine desulfurase / selenocysteine lyase: sufS (EHO51_01690), EHO51_06795.
  Selenate => Adenylyl selenate. ATP + Selenate <=> Diphosphate + Adenylyl selenate (R04929, EC 2.7.7.4). Catalysed by bifunctional enzyme CysN/CysC: cysN (EHO51_16030); sulfate adenylyltransferase subunit 1: cysN (EHO51_09680); sulfate adenylyltransferase subunit 2: cysD (EHO51_03600), cysD (EHO51_09685), cysD (EHO51_15785), cysD (EHO51_16035), cysD (EHO51_19165).
  L-Selenocystathionine => Selenohomocysteine. L-Selenocystathionine + H2O <=> Selenohomocysteine + Ammonia + Pyruvate (R04941, EC 4.4.1.13). Catalysed by cysteine-S-conjugate beta-lyase: metC (EHO51_07000).
  Selenohomocysteine => L-Selenomethionine. Selenohomocysteine + 5-Methyltetrahydropteroyltri-L-glutamate <=> L-Selenomethionine + Tetrahydropteroyltri-L-glutamate (R09365, EC 2.1.1.13). Catalysed by 5-methyltetrahydrofolate--homocysteine methyltransferase: EHO51_14130.
  L-Selenomethionine => Methaneselenol. L-Selenomethionine + H2O <=> Methaneselenol + Ammonia + 2-Oxobutanoate (R04770, EC 4.4.1.11). Catalysed by methionine-gamma-lyase: EHO51_01610.
  L-Selenomethionine => Selenomethionyl-tRNA(Met). ATP + L-Selenomethionine + tRNA(Met) <=> AMP + Diphosphate + Selenomethionyl-tRNA(Met) (R04773, EC 6.1.1.10). Catalysed by methionyl-tRNA synthetase: EHO51_06835.
  Selenite => Hydrogen selenide. Hydrogen selenide + 3 NADP+ + 3 H2O <=> Selenite + 3 NADPH + 5 H+ (R03596, EC 1.8.1.9). Catalysed by thioredoxin reductase (NADPH): trxB (EHO51_04050), EHO51_13580.
  Methylselenic acid => Methaneselenol. 2 NADPH + 2 H+ + Methylselenic acid <=> 2 NADP+ + 2 H2O + Methaneselenol (R09372, EC 1.8.1.9). Catalysed by thioredoxin reductase (NADPH): trxB, EHO51_13580.

This pathway is Selenocompound metabolism - Methylocystis rosea.
KEGG pathway mros00450
Class: Metabolism > Metabolism of other amino acids
